Organism: Amborella trichopoda
Source: MapMan bin assignment (PLAZA 5.0)

Genes assigned to this bin (2):
- ATR0693G374
- ATR0796G223

MapMan bin: Cell cycle organisation > cytokinesis > endoplasmic reticulum (ER) reorganisation > regulatory E3 ubiquitin protein ligase (LUNAPARK)
Identifier: 13.4.5.3
Parent bin: Cell cycle organisation > cytokinesis > endoplasmic reticulum (ER) reorganisation
